Glutathione metabolism - Porphyromonas crevioricanis
KEGG pathway pcre00480
Organism: Porphyromonas crevioricanis (Prokaryotes > Bacteria > Bacteroidota > Porphyromonas)
Projected from a reference pathway through KEGG orthologs, so not all of it need apply to this organism.
Class: Metabolism > Metabolism of other amino acids

Reactions:
Glutathione => Glutathione disulfide. Hydrogen peroxide + 2 Glutathione <=> Glutathione disulfide + 2 H2O (R00274, EC 1.11.1.9). Catalysed by glutathione peroxidase: bsaA (NCTC12858_00588).
Cys-Gly => Glycine + L-Cysteine. Cys-Gly + H2O <=> L-Cysteine + Glycine (R00899, EC 3.4.13.-). Catalysed by dipeptidase D: pepD_2 (NCTC12858_01791), pepD_1 (NCTC12858_01687).
R-S-Cysteinylglycine => S-Substituted L-cysteine + Glycine. R-S-Cysteinylglycine + H2O <=> S-Substituted L-cysteine + Glycine (R04951, EC 3.4.13.-). Catalysed by dipeptidase D: pepD_2, pepD_1.
